Base excision repair - Advenella kashmirensis
KEGG pathway aka03410
Organism: Advenella kashmirensis (Prokaryotes > Bacteria > Betaproteobacteria > Advenella)
Projected from a reference pathway through KEGG orthologs, so not all of it need apply to this organism.
Class: Genetic Information Processing > Replication and repair

Base excision repair (BER) is the predominant DNA damage repair pathway for the processing of small base lesions, derived from oxidation and alkylation damages. BER is normally defined as DNA repair initiated by lesion-specific DNA glycosylases and completed by either of the two sub-pathways: short-patch BER where only one nucleotide is replaced and long-patch BER where 2-13 nucleotides are replaced. Each sub-pathway of BER relies on the formation of protein complexes that assemble at the site of the DNA lesion and facilitate repair in a coordinated fashion. This process of complex formation appears to provide an increase in specificity and efficiency to the BER pathway, thereby facilitating the maintenance of genome integrity by preventing the accumulation of highly toxic repair intermediates.

Genes
TKWG_09660: endonuclease III [K10773; EC 3.2.2.-, 4.2.99.18]
TKWG_14755: uracil-DNA glycosylase [K03648; EC 3.2.2.27]
TKWG_05825: A/G-specific adenine glycosylase [K03575; EC 3.2.2.31]
TKWG_11890: base excision DNA repair protein [K01247; EC 3.2.2.21]
TKWG_17010: DNA-3-methyladenine glycosylase [K01247; EC 3.2.2.21]
TKWG_24905: methyladenine glycosylase [K01246; EC 3.2.2.20]
TKWG_09560: bacteriophage-type DNA polymerase [K21929; EC 3.2.2.27]
TKWG_13240: uracil-DNA glycosylase superfamily protein [K21929; EC 3.2.2.27]
TKWG_12165: exodeoxyribonuclease III [K01142; EC 3.1.11.2]
TKWG_15785: DNA polymerase I [K02335; EC 2.7.7.7]
TKWG_09590: DNA ligase [K01972; EC 6.5.1.2]
